Organism: Thiomicrorhabdus sediminis. Proteins placed by automatic annotation (unreviewed entries).

Sub-pathway: phosphatidylglycerol from CDP-diacylglycerol
Step 2 of 2: phosphatidylglycerophosphatase (EC 3.1.3.27). Genes: FE785_06905 (A0A4P9K685)
  a 1,2-diacyl-sn-glycero-3-phospho-(1'-sn-glycero-3'-phosphate) + H2O = a 1,2-diacyl-sn-glycero-3-phospho-(1'-sn-glycerol) + phosphate [RHEA:33751]

Pathway: phosphatidylglycerol biosynthesis (phospholipid metabolism) in Thiomicrorhabdus sediminis.
